Organism: Alteromonas aestuariivivens. Proteins placed by automatic annotation (unreviewed entries).

Sub-pathway: 7,8-diaminononanoate from 8-amino-7-oxononanoate (SAM route)
Step 1 of 1: adenosylmethionine--8-amino-7-oxononanoate transaminase (EC 2.6.1.62). Genes: bioA (DXV75_14640, A0A3D8M528)
  (8S)-8-amino-7-oxononanoate + S-adenosyl-L-methionine = S-adenosyl-4-methylsulfanyl-2-oxobutanoate + (7R,8S)-7,8-diammoniononanoate [RHEA:16861]

Sub-pathway: biotin from 7,8-diaminononanoate
Step 1 of 2: dethiobiotin synthase (EC 6.3.3.3). Genes: bioD (DXV75_14660, A0A3D8M3Q2)
  (7R,8S)-7,8-diammoniononanoate + CO2 + ATP = (4R,5S)-dethiobiotin + ADP + phosphate + 3 H(+) [RHEA:15805]
Step 2 of 2: biotin synthase (EC 2.8.1.6). Genes: bioB (DXV75_14645, A0A3D8M3E6)
  (4R,5S)-dethiobiotin + (sulfur carrier)-SH + 2 reduced [2Fe-2S]-[ferredoxin] + 2 S-adenosyl-L-methionine = (sulfur carrier)-H + biotin + 2 5'-deoxyadenosine + 2 L-methionine + 2 oxidized [2Fe-2S]-[ferredoxin] [RHEA:22060]

Not placed at a step:
Member: 8-amino-7-oxononanoate synthase (EC 2.3.1.47). Genes: bioF (DXV75_14650, A0A3D8M3Z4)
  6-carboxyhexanoyl-[ACP] + L-alanine + H(+) = (8S)-8-amino-7-oxononanoate + holo-[ACP] + CO2 [RHEA:42288]

Pathway: biotin biosynthesis (cofactor biosynthesis) in Alteromonas aestuariivivens.
